Organism: Candidatus Heimdallarchaeum endolithica, genome GCA_021513715.1 (Asgardarchaeota); 7 of 16 orthologous groups of one pathway present.

- RsmA, 16S rRNA A1518 and A1519 N6-dimethyltransferase RsmA/KsgA/DIM1 (COG0030; EC 2.1.1.182): K9W46_08615 (UJG42458.1, 292 aa)
  adenosine(1518)/adenosine(1519) in 16S rRNA + 4 S-adenosyl-L-methionine = N(6)-dimethyladenosine(1518)/N(6)-dimethyladenosine(1519) in 16S rRNA + 4 S-adenosyl-L-homocysteine + 4 H(+)
- RsmB, 16S rRNA C967 or C1407 C5-methylase, RsmB/RsmF family (COG0144; EC 2.1.1.176): K9W46_08230 (UJG42388.1, 442 aa), K9W46_10115 (UJG42733.1, 392 aa), K9W46_10405 (UJG42782.1, 324 aa)
  cytidine(967) in 16S rRNA + S-adenosyl-L-methionine = 5-methylcytidine(967) in 16S rRNA + S-adenosyl-L-homocysteine + H(+)
- IMP4, rRNA maturation protein Rpf1 (COG2136): K9W46_07855 (UJG42318.1, 184 aa)
- Nop10, rRNA maturation protein Nop10 (COG2260): K9W46_08635 (UJG42461.1, 59 aa)
- Tsr3, rRNA processing protein Tsr3, pseudoU aminocarboxypropyltransferase (COG2042; EC 2.5.1.-): K9W46_06535 (UJG44836.1, 175 aa)
- GAR1, rRNA processing protein Gar1 (COG3277): K9W46_06015 (UJG44734.1, 93 aa)
- RlmE, 16S rRNA U1369 methylase RlmE/FtsJ (COG0293): K9W46_06030 (UJG44737.1, 194 aa)
Not found in this genome: RsmC (COG2813), RsmD (COG0742), RsmE (COG1385), RsmG (COG0357), RmsH (COG0275), RsmI (COG0313), RimM (COG0806), RsuA (COG1187), YbeY (COG0319)

Pathway or system: 16S rRNA modification.
